Pyridoxal 5'-phosphate salvage in Amnimonas aquatica

Class: Cofactor metabolism. Proteins placed by automatic annotation (unreviewed entries).

Sub-pathway: pyridoxal 5'-phosphate from pyridoxine 5'-phosphate
Step 1 of 1: pyridoxal 5'-phosphate synthase (EC 1.4.3.5). Genes: pdxH (C5O18_00635, A0A2P6AVA5)
  pyridoxine 5'-phosphate + O2 = pyridoxal 5'-phosphate + H2O2 [RHEA:15149]
  pyridoxamine 5'-phosphate + O2 + H2O = pyridoxal 5'-phosphate + H2O2 + NH4(+) [RHEA:15817]
